One subsystem of EMBL GEMs Lentzea albidocapillata NRRL B 24057, a genome-scale metabolic model of Lentzea albidocapillata NRRL B 24057: 4 reactions and 3 genes.
The model file names no subsystems; reactions are grouped by the subsystem or pathway that their identifiers have in BiGG, VMH, KEGG or MetaCyc, so a group may be only a fragment of its pathway.

1. Amidase, EC 3.5.1.4
   H2O + Acetamide → Acetate + Ammonium  (cytosol)
   Genes: WP_030475277.1

2. Choline dehydrogenase, EC 1.1.1.1
   Choline + NAD+ → Betaine aldehyde + H+ + NADH  (cytosol)
   Genes: WP_030479998.1

3. D amino acid oxidase, EC 1.4.3.3
   D-Alanine + H2O + O2 → Hydrogen peroxide + Ammonium + Pyruvate  (cytosol)
   Genes: WP_030477174.1

4. NH4OH dissociation
   H+ + Ammonium hydroxide ⇌ H2O + Ammonium  (cytosol)

Genes: WP_030475277.1, WP_030479998.1, WP_030477174.1

Subsystem: Other Amino Acid Metabolism